EMBL GEMs Sneathiella glossodoripedis JCM 23214: Folate biosynthesis
Organism: Sneathiella glossodoripedis JCM 23214
3 reactions and 1 gene.
The model file names no subsystems; reactions are grouped by the subsystem or pathway that their identifiers have in BiGG, VMH, KEGG or MetaCyc, so a group may be only a fragment of its pathway.

- Dihydroneopterin → Glycolaldehyde + 2 Amino 4 hydroxy 6 hydroxymethyl 7 8 dihydropteridine in the cytosol. Dihydroneopterin aldolase, no gene assigned.
- 4-Aminobenzoate + 2 Amino 4 hydroxy 6 hydroxymethyl 7 8 dihydropteridine → Dihydropteroate + H2O in the cytosol. Dihydropteroate synthase, encoded by WP_025899245.1.
- Chorismate + Ammonium → 4-amino-4-deoxychorismate + H2O in the cytosol. PABB (EC 2.6.1.85), no gene assigned.